Organism: Renibacterium salmoninarum ATCC 33209. Proteins placed by automatic annotation (unreviewed entries).

Other members. Genes: acuC (RSal33209_2724, A9WTC8)

Pathway: acetoin degradation (ketone degradation) in Renibacterium salmoninarum ATCC 33209.
